A KEGG organism pathway
Organism: Candidatus Jettenia sp. (Prokaryotes > Bacteria > Planctomycetota > Jettenia)
Derived from the reference map by orthology, which does not show that the pathway is active here.
Only part of this genome's gene assignments is listed here.

Reaction sequence 1
1. L-Arginine => Agmatine. L-Arginine <=> Agmatine + CO2 (R00566, EC 4.1.1.19). Catalysed by arginine decarboxylase: L3J17_11765; arginine decarboxylase: L3J17_11770.
2. Agmatine => Putrescine. Agmatine + H2O <=> Putrescine + Urea (R01157, EC 3.5.3.11). Catalysed by agmatinase: speB (L3J17_03285).
3. New starting compound: S-Adenosyl-L-methionine => S-Adenosylmethioninamine. S-Adenosyl-L-methionine + H+ <=> S-Adenosylmethioninamine + CO2 (R00178, EC 4.1.1.50). Catalysed by S-adenosylmethionine decarboxylase: speD (L3J17_02135).
4. S-Adenosylmethioninamine + Putrescine => Spermidine. S-Adenosylmethioninamine + Putrescine <=> 5'-Methylthioadenosine + Spermidine (R01920, EC 2.5.1.16). Catalysed by spermidine synthase: speE (L3J17_02130).

Reaction sequence 2
1. L-Glutamate => L-Glutamyl 5-phosphate. ATP + L-Glutamate <=> ADP + L-Glutamyl 5-phosphate (R00239, EC 2.7.2.11). Catalysed by glutamate 5-kinase: proB (L3J17_05080).
2. L-Glutamyl 5-phosphate => L-Glutamate 5-semialdehyde. L-Glutamate 5-semialdehyde + Orthophosphate + NADP+ <=> L-Glutamyl 5-phosphate + NADPH + H+ (R03313, EC 1.2.1.41). Catalysed by glutamate-5-semialdehyde dehydrogenase: L3J17_02935.
3. L-Glutamate 5-semialdehyde <=> (S)-1-Pyrroline-5-carboxylate. L-Glutamate 5-semialdehyde <=> (S)-1-Pyrroline-5-carboxylate + H2O (R03314). Non-enzymatic.
4. (S)-1-Pyrroline-5-carboxylate <=> L-Proline. L-Proline + NADP+ <=> (S)-1-Pyrroline-5-carboxylate + NADPH + H+ (R01251, EC 1.5.1.2). Catalysed by pyrroline-5-carboxylate reductase: proC (L3J17_15845).

Further reactions
N4-Acetylaminobutanal => 4-Acetamidobutanoate. N4-Acetylaminobutanal + NAD+ + H2O <=> 4-Acetamidobutanoate + NADH + H+ (R05050, EC 1.2.1.3). Catalysed by aldehyde dehydrogenase (NAD+): L3J17_03645.
(S)-1-Pyrroline-5-carboxylate <=> L-Proline. L-Proline + NAD+ <=> (S)-1-Pyrroline-5-carboxylate + NADH + H+ (R01248, EC 1.5.1.2). Catalysed by pyrroline-5-carboxylate reductase: proC.
4-Aminobutyraldehyde => 4-Aminobutanoate. 4-Aminobutyraldehyde + NADP+ + H2O <=> 4-Aminobutanoate + NADPH + H+ (R01986, EC 1.2.1.3). Catalysed by aldehyde dehydrogenase (NAD+): L3J17_03645.
4-Aminobutyraldehyde => 4-Aminobutanoate. 4-Aminobutyraldehyde + NAD+ + H2O <=> 4-Aminobutanoate + NADH + H+ (R02549, EC 1.2.1.3). Catalysed by aldehyde dehydrogenase (NAD+): L3J17_03645.
N1-(3-Aminopropyl)agmatine => Urea + Spermidine. N1-(3-Aminopropyl)agmatine + H2O <=> Spermidine + Urea (R10347, EC 3.5.3.24). Catalysed by N1-aminopropylagmatine ureohydrolase: speB.
Creatinine => N-Methylhydantoin. Creatinine + H2O <=> N-Methylhydantoin + Ammonia (R02922, EC 3.5.4.21). Catalysed by cytosine/creatinine deaminase: L3J17_06850.
L-1-Pyrroline-3-hydroxy-5-carboxylate => Hydroxyproline. Hydroxyproline + NAD+ <=> L-1-Pyrroline-3-hydroxy-5-carboxylate + NADH + H+ (R03291, EC 1.5.1.2). Catalysed by pyrroline-5-carboxylate reductase: proC.
L-1-Pyrroline-3-hydroxy-5-carboxylate => Hydroxyproline. Hydroxyproline + NADP+ <=> L-1-Pyrroline-3-hydroxy-5-carboxylate + NADPH + H+ (R03293, EC 1.5.1.2). Catalysed by pyrroline-5-carboxylate reductase: proC.
L-erythro-4-Hydroxyglutamate => (4R)-4-Hydroxy-2-oxoglutarate. L-erythro-4-Hydroxyglutamate + 2-Oxoglutarate <=> (4R)-4-Hydroxy-2-oxoglutarate + L-Glutamate (R05052, EC 2.6.1.1). Catalysed by aspartate aminotransferase: L3J17_12755, L3J17_15650; aspartate aminotransferase: L3J17_14105.

This pathway is Arginine and proline metabolism - Candidatus Jettenia sp..
KEGG pathway jet00330
Class: Metabolism > Amino acid metabolism

Modules complete in this genome
Polyamine biosynthesis, arginine => agmatine => putrescine => spermidine (M00133)
Proline biosynthesis, glutamate => proline (M00015)
